# Citrate cycle (TCA cycle) - Rickettsia oklahomensis
KEGG pathway rof00020
Organism: Rickettsia oklahomensis (Prokaryotes > Bacteria > Alphaproteobacteria > Rickettsia)
Derived from the reference map by orthology, which does not show that the pathway is active here.
Only part of this genome's gene assignments is listed here.
Class: Metabolism > Carbohydrate metabolism

[Citrate cycle, second carbon oxidation, 2-oxoglutarate => oxaloacetate (module M00011, complete in this genome)]
1. 2-Oxoglutarate + Enzyme N6-(lipoyl)lysine => [Dihydrolipoyllysine-residue succinyltransferase] S-succinyldihydrolipoyllysine. Reaction R00621 then R03316 or R01700.
2. [Dihydrolipoyllysine-residue succinyltransferase] S-succinyldihydrolipoyllysine <=> Succinyl-CoA + Enzyme N6-(dihydrolipoyl)lysine. Succinyl-CoA + Enzyme N6-(dihydrolipoyl)lysine <=> CoA + [Dihydrolipoyllysine-residue succinyltransferase] S-succinyldihydrolipoyllysine (R02570, EC 2.3.1.61). Catalysed by 2-oxoglutarate dehydrogenase E2 component (dihydrolipoamide succinyltransferase): odhB (AAGW17_02450).
3. Enzyme N6-(dihydrolipoyl)lysine <=> Enzyme N6-(lipoyl)lysine. Enzyme N6-(dihydrolipoyl)lysine + NAD+ <=> Enzyme N6-(lipoyl)lysine + NADH + H+ (R07618, EC 1.8.1.4). Catalysed by dihydrolipoyl dehydrogenase: lpdA (AAGW17_01055), lpdA (AAGW17_04660).
4. Succinyl-CoA <=> Succinate. ATP + Succinate + CoA <=> ADP + Orthophosphate + Succinyl-CoA (R00405, EC 6.2.1.5). Catalysed by succinyl-CoA synthetase alpha subunit: sucD (AAGW17_03945); succinyl-CoA synthetase beta subunit: sucC (AAGW17_03950).
5. Succinate <=> Fumarate. Quinone + Succinate <=> Hydroquinone + Fumarate (R02164, EC 1.3.5.1). Catalysed by succinate dehydrogenase flavoprotein subunit: sdhA (AAGW17_02190); succinate dehydrogenase cytochrome b subunit: sdhC (AAGW17_02180); succinate dehydrogenase membrane anchor subunit: sdhD (AAGW17_02185).
6. Fumarate <=> (S)-Malate. (S)-Malate <=> Fumarate + H2O (R01082, EC 4.2.1.2). Catalysed by fumarate hydratase, class II: fumC (AAGW17_00365).
7. (S)-Malate <=> Oxaloacetate. (S)-Malate + NAD+ <=> Oxaloacetate + NADH + H+ (R00342, EC 1.1.1.37). Catalysed by malate dehydrogenase: mdh (AAGW17_03635).

[Citrate cycle, first carbon oxidation, oxaloacetate => 2-oxoglutarate (module M00010, complete in this genome)]
1. Oxaloacetate + Acetyl-CoA <=> Citrate. Reaction R00351.
2. Citrate <=> Isocitrate. Citrate <=> cis-Aconitate + H2O (R01325, EC 4.2.1.3). Catalysed by aconitate hydratase A / 2-methylisocitrate dehydratase: acnA (AAGW17_01025). Then: Isocitrate <=> cis-Aconitate + H2O (R01900, EC 4.2.1.3). Catalysed by aconitate hydratase A / 2-methylisocitrate dehydratase: acnA. Alternatively: Citrate <=> Isocitrate (R01324, EC 4.2.1.3). Catalysed by aconitate hydratase A / 2-methylisocitrate dehydratase: acnA.
3. Isocitrate => 2-Oxoglutarate. Reaction R01899 then R00268 or R00267 or R00709.

[Further reactions]
- Pyruvate + Thiamin diphosphate => 2-(alpha-Hydroxyethyl)thiamine diphosphate. Pyruvate + Thiamin diphosphate <=> 2-(alpha-Hydroxyethyl)thiamine diphosphate + CO2 (R00014, EC 1.2.4.1). Catalysed by pyruvate dehydrogenase E1 component subunit alpha: pdhA (AAGW17_03010).
- 2-(alpha-Hydroxyethyl)thiamine diphosphate + Enzyme N6-(lipoyl)lysine <=> [Dihydrolipoyllysine-residue acetyltransferase] S-acetyldihydrolipoyllysine + Thiamin diphosphate (R03270, EC 1.2.4.1). Catalysed by pyruvate dehydrogenase E1 component subunit alpha: pdhA.

[Modules complete in this genome]
- Citrate cycle, first carbon oxidation, oxaloacetate => 2-oxoglutarate (M00010)
- Citrate cycle, second carbon oxidation, 2-oxoglutarate => oxaloacetate (M00011)
